Organism: Bursaphelenchus okinawaensis. Proteins placed by automatic annotation (unreviewed entries).

Sub-pathway: D-glyceraldehyde 3-phosphate and glycerone phosphate from D-glucose
Step 1 of 4: hexokinase (EC 2.7.1.1); glucokinase (EC 2.7.1.2). Genes: BOKJ2_LOCUS7854 (A0A811KQ91)
  D-glucose + ATP = D-glucose 6-phosphate + ADP + H(+) [RHEA:17825]
  a D-hexose + ATP = a D-hexose 6-phosphate + ADP + H(+) [RHEA:22740]
  D-fructose + ATP = D-fructose 6-phosphate + ADP + H(+) [RHEA:16125]
Step 1 of 4: hexokinase (EC 2.7.1.1); glucokinase (EC 2.7.1.2); mannokinase (EC 2.7.1.7). Genes: BOKJ2_LOCUS1372 (A0A811JTN1)
  D-glucose + ATP = D-glucose 6-phosphate + ADP + H(+) [RHEA:17825]
  a D-hexose + ATP = a D-hexose 6-phosphate + ADP + H(+) [RHEA:22740]
  D-fructose + ATP = D-fructose 6-phosphate + ADP + H(+) [RHEA:16125]
  D-mannose + ATP = D-mannose 6-phosphate + ADP + H(+) [RHEA:11028]
Step 2 of 4: glucose-6-phosphate isomerase (EC 5.3.1.9). Genes: pgi (BOKJ2_LOCUS2350, A0A811JXJ9)
  alpha-D-glucose 6-phosphate = beta-D-fructose 6-phosphate [RHEA:11816]
Step 3 of 4: 6-phosphofructokinase (EC 2.7.1.11). Genes: BOKJ2_LOCUS13997 (A0A811LR64)
  beta-D-fructose 6-phosphate + ATP = beta-D-fructose 1,6-bisphosphate + ADP + H(+) [RHEA:16109]
Step 4 of 4: fructose-bisphosphate aldolase (EC 4.1.2.13). Genes: BOKJ2_LOCUS2068 (A0A811JW84), BOKJ2_LOCUS2646 (A0A811K215), BOKJ2_LOCUS7041 (A0A811KMB1)
  beta-D-fructose 1,6-bisphosphate = D-glyceraldehyde 3-phosphate + dihydroxyacetone phosphate [RHEA:14729]

Sub-pathway: D-glyceraldehyde 3-phosphate from glycerone phosphate
Step 1 of 1: triose-phosphate isomerase (EC 5.3.1.1). Genes: BOKJ2_LOCUS3812 (A0A811K6Q3)
  D-glyceraldehyde 3-phosphate = dihydroxyacetone phosphate [RHEA:18585]

Sub-pathway: pyruvate from D-glyceraldehyde 3-phosphate
Step 1 of 5: glyceraldehyde-3-phosphate dehydrogenase (phosphorylating) (EC 1.2.1.12); glyceraldehyde-3-phosphate dehydrogenase (NAD(P)(+)) (phosphorylating) (EC 1.2.1.59). Genes: BOKJ2_LOCUS4406 (A0A811KCJ7)
  D-glyceraldehyde 3-phosphate + phosphate + NAD(+) = (2R)-3-phospho-glyceroyl phosphate + NADH + H(+) [RHEA:10300]
Step 2 of 5: phosphoglycerate kinase (EC 2.7.2.3). Genes: BOKJ2_LOCUS13686 (A0A811LMY6)
  (2R)-3-phosphoglycerate + ATP = (2R)-3-phospho-glyceroyl phosphate + ADP [RHEA:14801]
Step 3 of 5: phosphoglycerate mutase (2,3-diphosphoglycerate-dependent) (EC 5.4.2.11); phosphoglycerate mutase (2,3-diphosphoglycerate-independent) (EC 5.4.2.12). Genes: BOKJ2_LOCUS7204 (A0A811KQT4)
  (2R)-2-phosphoglycerate = (2R)-3-phosphoglycerate [RHEA:15901]
Step 5 of 5: pyruvate kinase (EC 2.7.1.40). Genes: BOKJ2_LOCUS1667 (A0A811JV29)
  pyruvate + ATP = phosphoenolpyruvate + ADP + H(+) [RHEA:18157]

Not placed at a step:
Other members. Genes: BOKJ2_LOCUS3508 (A0A811K508)

Pathway: glycolysis (carbohydrate degradation) in Bursaphelenchus okinawaensis.
